ZPR1: predicted functional interactions
Reactome functional interaction network. Organism: Homo sapiens.

- ZPR1 has a predicted functional interaction (classifier score) with AGFG1 (0.91), CDK5RAP2 (0.91), EEF1A1 (0.95), FKBP1A (0.89), HNRNPF (0.97), HSF1 (0.89), HSPBP1 (0.94), OGT (0.92), STRAP (0.89), THOC5 (0.89).